Starch and sucrose metabolism - Lineus longissimus (bootlace worm)
KEGG pathway llon00500
Organism: Lineus longissimus (bootlace worm) (Eukaryotes > Animals > other Protostomes > Ribbon worms)
The steps and any description are KEGG's general ones. This genome's genes are matched to them by orthology.
Class: Metabolism > Carbohydrate metabolism

[Glycogen biosynthesis, glucose-1P => glycogen/starch (module M00854, complete in this genome)]
(1) D-Glucose 1-phosphate => UDP-glucose. UTP + D-Glucose 1-phosphate <=> Diphosphate + UDP-glucose (R00289, EC 2.7.7.9). Catalysed by UTP--glucose-1-phosphate uridylyltransferase: 135485372.
(2) UDP-glucose => Amylose. UDP-glucose + Amylose <=> UDP + Amylose (R00292, EC 2.4.1.11). Catalysed by glycogen synthase: 135492896; glycogenin: 135495113.
(3) From the substrate of step 1: D-Glucose 1-phosphate => ADP-glucose. Reaction R00948. No gene is listed for this step.
(4) ADP-glucose => Amylose. Reaction R02421. No gene is listed for this step.
(5) Amylose <=> Starch (R02110, EC 2.4.1.18). Catalysed by 1,4-alpha-glucan branching enzyme: 135492720.

[Glycogen degradation, glycogen => glucose-6P (module M00855, complete in this genome)]
(1) Starch => D-Glucose 1-phosphate. Starch + Orthophosphate <=> Amylose + D-Glucose 1-phosphate (R02111, EC 2.4.1.1). Catalysed by glycogen phosphorylase: 135484394; glycogen debranching enzyme: 135487087.
(2) D-Glucose 1-phosphate <=> D-Glucose 6-phosphate (R08639, EC 5.4.2.2). Catalysed by phosphoglucomutase: 135486112.

[Further reactions]
- D-Glucose => D-Glucose 6-phosphate. ATP + D-Glucose <=> ADP + D-Glucose 6-phosphate (R00299, EC 2.7.1.1). Catalysed by hexokinase: 135494974.
- D-Glucose 6-phosphate => D-Glucose. D-Glucose 6-phosphate + H2O <=> D-Glucose + Orthophosphate (R00303, EC 3.1.3.9). Catalysed by glucose-6-phosphatase: 135497636.
- alpha,alpha-Trehalose => D-Glucose. alpha,alpha-Trehalose + H2O <=> 2 D-Glucose (R00010, EC 3.2.1.28). Catalysed by alpha,alpha-trehalase: 135502250, 135502419.
- D-Glucose 6-phosphate <=> D-Fructose 6-phosphate (R00771, EC 5.3.1.9). Catalysed by glucose-6-phosphate isomerase: 135496129.
- Cellobiose => D-Glucose. Cellobiose + H2O <=> 2 D-Glucose (R00306, EC 3.2.1.21). Catalysed by beta-glucosidase: 135487892; beta-glucosidase: 135502385.
- Cellulose => Cellodextrin. Cellulose + H2O <=> Cellulose + Cellodextrin (R11307, EC 3.2.1.4). Catalysed by endoglucanase: 135499811.
- Cellodextrin => Cellobiose + D-Glucose. Cellodextrin + (n-2) H2O <=> (n-2) D-Glucose + Cellobiose (R02887, EC 3.2.1.21). Catalysed by beta-glucosidase: 135487892; beta-glucosidase: 135502385.
- Cellodextrin <=> Cellobiose (R11308, EC 3.2.1.4). Catalysed by endoglucanase: 135499811.
- Starch <=> Dextrin + Maltose (R02112, EC 3.2.1.1). Catalysed by alpha-amylase: 135486939.
- Maltose => D-Glucose. Maltose + H2O <=> 2 D-Glucose (R00028, EC 3.2.1.20). Catalysed by alpha-glucosidase: 135501746; lysosomal alpha-glucosidase: 135502407, 135502451, 135502631.
- Dextrin => D-Glucose. Dextrin + H2O <=> D-Glucose + Dextrin (R01791, EC 3.2.1.10). Catalysed by sucrase-isomaltase: 135494988.
- Maltodextrin => Maltose. Maltodextrin + H2O <=> Maltose (R11262, EC 3.2.1.1). Catalysed by alpha-amylase: 135486939.
- UDP-glucose => D-Glucose 1-phosphate. UDP-glucose + H2O <=> UMP + D-Glucose 1-phosphate (R00287, EC 3.6.1.9). Catalysed by ectonucleotide pyrophosphatase/phosphodiesterase family member 1/3: 135486551.
- Sucrose => D-Glucose + D-Fructose. Sucrose + H2O <=> D-Fructose + D-Glucose (R00801, EC 3.2.1.10, 3.2.1.20, 3.2.1.48). Catalysed by alpha-glucosidase: 135501746; sucrase-isomaltase: 135494988; lysosomal alpha-glucosidase: 135502407, 135502451, 135502631.
- D-Fructose => D-Fructose 6-phosphate. ATP + D-Fructose <=> ADP + D-Fructose 6-phosphate (R00760, EC 2.7.1.1). Catalysed by hexokinase: 135494974.
- Isomaltose => D-Glucose. Isomaltose + H2O <=> alpha-D-Glucose + D-Glucose (R01718, EC 3.2.1.10). Catalysed by sucrase-isomaltase: 135494988.
- beta-D-Glucoside => D-Glucose. beta-D-Glucoside + H2O <=> D-Glucose + ROH (R03527, EC 3.2.1.21). Catalysed by beta-glucosidase: 135487892; beta-glucosidase: 135502385.

[Other genes on the map]
- 135493257: glucose 1,6-bisphosphate synthase-like isoform X1 [K15779; EC 5.4.2.2, 5.4.2.7]

[Modules complete in this genome]
- Glycogen degradation, glycogen => glucose-6P (M00855)
- Glycogen biosynthesis, glucose-1P => glycogen/starch (M00854)
